A KEGG organism pathway
Organism: Neisseria macacae (Prokaryotes > Bacteria > Betaproteobacteria > Neisseria)
Projected from a reference pathway through KEGG orthologs, so not all of it need apply to this organism.
Only part of this genome's gene assignments is listed here.

Reactions:
Phenol => 4-Hydroxybenzoate. 4-Hydroxybenzoate <=> Phenol + CO2 (R01238, EC 4.1.1.61). Catalysed by flavin prenyltransferase: MON40_12590.
Benzamide => Benzoate. Benzamide + H2O <=> Benzoate + Ammonia (R05590, EC 3.5.1.4). Catalysed by amidase: MON40_02105.

This pathway is Aminobenzoate degradation - Neisseria macacae.
KEGG pathway nmb00627
Class: Metabolism > Xenobiotics biodegradation and metabolism
